Membrane bioenergetics in Nocardiopsis chromatogenes YIM 90109
Subsystem of EMBL GEMs Nocardiopsis chromatogenes YIM 90109, a genome-scale metabolic model of Nocardiopsis chromatogenes YIM 90109. It holds 3 reactions and 4 genes.
The model file names no subsystems; reactions are grouped by the subsystem or pathway that their identifiers have in BiGG, VMH, KEGG or MetaCyc, so a group may be only a fragment of its pathway.

1. FMN reductase  NADPH dependent (FMNRy)
   FMN + H+ + Nicotinamide adenine dinucleotide phosphate - reduced -> Nicotinamide adenine dinucleotide phosphate + Flavin mononucleotide reduced  (cytosol)

2. NADH dehydrogenase  Menaquinone 7  no proton (NADH4)
   H+ + Nicotinamide adenine dinucleotide - reduced + Menaquinone 7 -> Nicotinamide adenine dinucleotide + Menaquinol 7  (cytosol)
   Genes: WP_017626799.1 or WP_026123935.1

3. Nitrate reductase (NTR3B)
   2 H+ [cytosol] + Nitrate [cytosol] + Menaquinol 7 [cytosol] -> H2O [cytosol] + Nitrite [cytosol] + 2 H+ [extracellular space] + Menaquinone 7 [cytosol]
   Genes: WP_017624526.1 and WP_017624527.1